Glycolysis/gluconeogenesis in Planococcus massiliensis DSM 28915
Subsystem of AGORA2 Planococcus massiliensis DSM 28915, a genome-scale metabolic model of Planococcus massiliensis DSM 28915, version 2.01. It holds 31 reactions and 32 genes.
Reactions are grouped by the subsystem they have in other AGORA2 strains.

- Ethanol + NAD+ <=> Acetaldehyde + H+ + NADH in the cytoplasm. alcohol dehydrogenase (ethanol) (EC 1.1.1.1, 1.1.1.71), encoded by BN1080_RS15305.
- Acetaldehyde + H2O + NAD+ => Acetate + 2 H+ + NADH in the cytoplasm. Aldehyde Dehydrogenase (Acetaldehyde, NAD) (EC 1.2.1.3, 1.2.1.5), encoded by BN1080_RS14125 or BN1080_RS05880 or BN1080_RS02690 or BN1080_RS08535.
- Acetate + ATP + CoA => Acetyl-CoA + AMP + Diphosphate in the cytoplasm. Acetyl Coenzyme A Synthetase (EC 6.2.1.1), encoded by BN1080_RS10750.
- S-Acetyldihydrolipoamide + CoA <=> Acetyl-CoA + dihydrolipoamide in the cytoplasm. pyruvate dehydrogenase (dihydrolipoamide) reversible (EC 2.3.1.12), encoded by BN1080_RS06145.
- dihydrolipoamide + NAD+ => H+ + lipoamide + NADH in the cytoplasm. pyruvate dehydrogenase (dihydrolipoamide dehydrogenase) (EC 1.8.1.4), encoded by BN1080_RS08965 or BN1080_RS06150 or BN1080_RS07180.
- Acetaldehyde + H2O + NADP+ => Acetate + 2 H+ + NADPH in the cytoplasm. Aldehyde Dehydrogenase (Acetaldehyde, NADP) (EC 1.2.1.-, 1.2.1.4, 1.2.1.5), encoded by BN1080_RS03580.
- D-Glycerate 2-phosphate <=> H2O + Phosphoenolpyruvate in the cytoplasm. Enolase (EC 4.2.1.11), encoded by BN1080_RS11600.
- ADP + H+ + Phosphoenolpyruvate => ATP + Pyruvate in the cytoplasm. Pyruvate Kinase (EC 2.7.1.40), encoded by BN1080_RS10465.
- GDP + H+ + Phosphoenolpyruvate => GTP + Pyruvate in the cytoplasm. GTP:Pyruvate O2-Phosphotransferase (EC 2.7.1.40), encoded by BN1080_RS10465.
- CDP + H+ + Phosphoenolpyruvate => CTP + Pyruvate in the cytoplasm. CTP:Pyruvate O2-Phosphotransferase (EC 2.7.1.40), encoded by BN1080_RS10465.
- H+ + Phosphoenolpyruvate + UDP => Pyruvate + UTP in the cytoplasm. UTP:Pyruvate O2-Phosphotransferase (EC 2.7.1.40), encoded by BN1080_RS10465.
- dADP + H+ + Phosphoenolpyruvate => dATP + Pyruvate in the cytoplasm. DATP:Pyruvate O2-Phosphotransferase (EC 2.7.1.40), encoded by BN1080_RS10465.
- dGDP + H+ + Phosphoenolpyruvate => dGTP + Pyruvate in the cytoplasm. DATP:Pyruvate O2-Phosphotransferase (EC 2.7.1.40), encoded by BN1080_RS10465.
- ATP + D-Fructose 1-phosphate => ADP + D-Fructose 1,6-bisphosphate + H+ in the cytoplasm. fructose-1-phosphate kinase (EC 2.7.1.56), encoded by BN1080_RS08615.
- D-Fructose 1,6-bisphosphate <=> Dihydroxyacetone phosphate + Glyceraldehyde 3-phosphate in the cytoplasm. Fructose-Bisphosphate Aldolase (EC 4.1.2.13), encoded by BN1080_RS04070 or BN1080_RS12990.
- Dihydroxyacetone phosphate <=> Glyceraldehyde 3-phosphate in the cytoplasm. Triose-Phosphate Isomerase (EC 5.3.1.1), encoded by BN1080_RS11610.
- Glyceraldehyde 3-phosphate + NAD+ + phosphate <=> 3-Phospho-D-glyceroyl phosphate + H+ + NADH in the cytoplasm. Glyceraldehyde-3-Phosphate Dehydrogenase (EC 1.2.1.12, 1.2.1.59), encoded by BN1080_RS11620.
- Glyceraldehyde 3-phosphate + NADP+ + phosphate <=> 3-Phospho-D-glyceroyl phosphate + H+ + NADPH in the cytoplasm. D-Glyceraldehyde-3-phosphate:NADP+ oxidoreductase(phosphorylating) (EC 1.2.1.13, 1.2.1.59), encoded by BN1080_RS10395.
- 3-Phospho-D-glycerate + ATP <=> 3-Phospho-D-glyceroyl phosphate + ADP in the cytoplasm. Phosphoglycerate Kinase (EC 2.7.2.3), encoded by BN1080_RS11615.
- D-Fructose 1,6-bisphosphate + H2O => D-Fructose 6-phosphate + phosphate in the cytoplasm. Fructose-Bisphosphatase (EC 3.1.3.11), encoded by BN1080_RS04085 or BN1080_RS01460.
- beta-D-glucose 6-phosphate <=> D-Fructose 6-phosphate in the cytoplasm. beta-D-Glucose 6-phosphate ketol-isomerase (EC 5.3.1.9), encoded by BN1080_RS05415.
- ATP + D-Fructose 6-phosphate => ADP + D-Fructose 1,6-bisphosphate + H+ in the cytoplasm. Phosphofructokinase (EC 2.7.1.11), encoded by BN1080_RS10470.
- D-Glucose 6-phosphate <=> D-Fructose 6-phosphate in the cytoplasm. Glucose-6-Phosphate Isomerase (EC 5.3.1.9), encoded by BN1080_RS05415.
- beta D-glucose <=> D-glucose in the cytoplasm. aldose 1-epimerase (glucose), reversible (EC 5.1.3.3), encoded by BN1080_RS01695.
- ATP + D-glucose => ADP + D-Glucose 6-phosphate + H+ in the cytoplasm. Hexokinase (D-Glucose:ATP) (EC 2.7.1.1, 2.7.1.2), encoded by BN1080_RS12750 or BN1080_RS13925.
- D-Glucose 1-phosphate <=> D-Glucose 6-phosphate in the cytoplasm. Phosphoglucomutase (EC 5.4.2.2, 5.4.2.5, 5.4.2.8), encoded by BN1080_RS12055.
- ATP + D-Glucose 1-phosphate + H+ => ADP alpha-D-glucoside(2-) + Diphosphate in the cytoplasm. glucose-1-phosphate adenylyltransferase (EC 2.7.7.27), encoded by BN1080_RS15500 or BN1080_RS15505.
- ATP + D-Tagatose 6-phosphate => ADP + H+ + D-Tagatose 1,6-biphosphate in the cytoplasm. Phosphofructokinase (EC 2.7.1.11), encoded by BN1080_RS10470.
- D-Glycerate 2-phosphate <=> 3-Phospho-D-glycerate in the cytoplasm. Phosphoglycerate Mutase (EC 5.4.2.1, 5.4.2.11, 5.4.2.12), encoded by BN1080_RS11605.
- beta D-Glucose 1-phosphate <=> beta-D-glucose 6-phosphate in the cytoplasm. phosphoglucomutase (EC 5.4.2.2), encoded by BN1080_RS12770.
- D-Glyceraldehyde + H2O + NAD+ <=> D-glycerate + 2 H+ + NADH in the cytoplasm. D-Glyceraldehyde:NAD+ Oxidoreductase Ec:1.2.1.3, encoded by BN1080_RS02690 or BN1080_RS05880 or BN1080_RS08535 or BN1080_RS14125.

Genes: BN1080_RS10750, BN1080_RS15305, BN1080_RS14125, BN1080_RS05880, BN1080_RS02690, BN1080_RS08535, BN1080_RS03580, BN1080_RS11600, BN1080_RS04070, BN1080_RS12990, BN1080_RS04085, BN1080_RS01460, BN1080_RS08615, BN1080_RS05415, BN1080_RS01695, BN1080_RS11620, BN1080_RS10395, BN1080_RS15500, BN1080_RS15505, BN1080_RS12750, BN1080_RS13925, BN1080_RS06145, BN1080_RS08965, BN1080_RS06150, BN1080_RS07180, BN1080_RS10470, BN1080_RS11615, BN1080_RS11605, BN1080_RS12055, BN1080_RS12770, BN1080_RS10465, BN1080_RS11610